A KEGG organism pathway
Organism: Lysobacter soyae (Prokaryotes > Bacteria > other Gammaproteobacteria > Lysobacter)
Genes are placed on KEGG's reference pathway by orthology. The organism may not use every step.
Only part of this genome's gene assignments is listed here.

Reactions:
  3-Phospho-D-glyceroyl phosphate => D-Glyceraldehyde 3-phosphate. D-Glyceraldehyde 3-phosphate + Orthophosphate + NAD+ <=> 3-Phospho-D-glyceroyl phosphate + NADH + H+ (R01061, EC 1.2.1.12). Catalysed by glyceraldehyde 3-phosphate dehydrogenase (phosphorylating): gap (H8L67_02455).
  D-Glyceraldehyde 3-phosphate <=> Glycerone phosphate (R01015, EC 5.3.1.1). Catalysed by triosephosphate isomerase (TIM): tpiA (H8L67_05445).
  D-Fructose 6-phosphate + D-Glyceraldehyde 3-phosphate <=> D-Erythrose 4-phosphate + D-Xylulose 5-phosphate (R01067, EC 2.2.1.1). Catalysed by transketolase: tkt (H8L67_02425).
  Sedoheptulose 7-phosphate + D-Glyceraldehyde 3-phosphate <=> D-Ribose 5-phosphate + D-Xylulose 5-phosphate (R01641, EC 2.2.1.1). Catalysed by transketolase: tkt.
  D-Ribose 5-phosphate <=> D-Ribulose 5-phosphate (R01056, EC 5.3.1.6). Catalysed by ribose 5-phosphate isomerase A: rpiA (H8L67_09835).
  D-Xylulose 5-phosphate => D-Ribulose 5-phosphate. D-Ribulose 5-phosphate <=> D-Xylulose 5-phosphate (R01529, EC 5.1.3.1). Catalysed by ribulose-phosphate 3-epimerase: rpe (H8L67_09260).

This pathway is Carbon fixation in photosynthetic organisms - Lysobacter soyae.
KEGG pathway lsy00710
Class: Metabolism > Energy metabolism
